Gut microbiome atlas model msp_0594: Benzoate degradation
Organism: Phascolarctobacterium sp. CAG:266 (metagenomic species pangenome msp_0594)
4 reactions.
The model file names no subsystems; reactions are grouped by the subsystem or pathway that their identifiers have in BiGG, VMH, KEGG or MetaCyc, so a group may be only a fragment of its pathway.

reaction | equation | compartment | EC | gene rule | PMID
4-Hydroxy-4-carboxymethyl-2-oxoglutarate pyruvate-lyase | 4-Carboxy-4-hydroxy-2-oxoadipate → Pyruvate + Oxaloacetate | cytosol | 4.1.3.17 | - | -
4-Hydroxy-4-methyl-2-oxoglutarate pyruvate-lyase | 2 Pyruvate → Parapyruvate | cytosol | 4.1.3.17 | - | -
Succinyl-CoA:3-oxoadipate CoA-transferase | Succinyl-CoA + 3-Oxoadipate ⇌ Succinate + 3-Oxoadipyl-CoA | cytosol | 2.8.3.6 | - | -
4-Carboxymuconolactone carboxy-lyase | H+ + 4-Carboxymuconolactone ⇌ CO2 + 3-oxoadipate-enol-lactone | cytosol | 4.1.1.44 | - | -